Path2Models BMID000000141580: Glycosaminoglycan degradation
Organism: Debaryomyces hansenii (strain ATCC 36239 / CBS 767 / JCM 1990 / NBRC 0083 / IGC 2968)
2 reactions and 1 gene.
The model assigns no subsystems; reactions are grouped by the KEGG pathway of their KEGG reaction, so a group may be only a fragment of its pathway. Arrows are two-way because the pipeline did not curate directions.

reaction | equation | compartment | EC | gene rule | PMID
R07810_c | H2O + MNXM7904 <-> N-acetyl-D-galactosamine + MNXM9325 | intracellular | 3.2.1.52 | HEX1 | -
R07809_c | H2O + MNXM9280 <-> N-acetyl-D-galactosamine + MNXM9325 | intracellular | 3.2.1.52 | HEX1 | -